# Glyoxylate and dicarboxylate metabolism - Shewanella halifaxensis
KEGG pathway shl00630
Organism: Shewanella halifaxensis (Prokaryotes > Bacteria > other Gammaproteobacteria > Shewanella)
The steps and any description are KEGG's general ones. This genome's genes are matched to them by orthology.
Class: Metabolism > Carbohydrate metabolism

Glyoxylate cycle (module M00012, complete in this genome)
(1) Acetyl-CoA + Oxaloacetate <=> Citrate. Citrate + CoA <=> Acetyl-CoA + H2O + Oxaloacetate (R00351, EC 2.3.3.1). Catalysed by citrate synthase: Shal_2494.
(2) Citrate <=> cis-Aconitate. Citrate <=> cis-Aconitate + H2O (R01325, EC 4.2.1.3). Catalysed by aconitate hydratase 2 / 2-methylisocitrate dehydratase: Shal_0482.
(3) cis-Aconitate <=> Isocitrate. Isocitrate <=> cis-Aconitate + H2O (R01900, EC 4.2.1.3). Catalysed by aconitate hydratase 2 / 2-methylisocitrate dehydratase: Shal_0482.
(4) Isocitrate => Glyoxylate. Isocitrate <=> Succinate + Glyoxylate (R00479, EC 4.1.3.1). Catalysed by isocitrate/methylisocitrate lyase: Shal_2253.
(5) Acetyl-CoA + Glyoxylate <=> (S)-Malate. (S)-Malate + CoA <=> Acetyl-CoA + H2O + Glyoxylate (R00472, EC 2.3.3.9). Catalysed by malate synthase: Shal_2251, Shal_1352.
(6) (S)-Malate <=> Oxaloacetate. (S)-Malate + NAD+ <=> Oxaloacetate + NADH + H+ (R00342, EC 1.1.1.37). Catalysed by malate dehydrogenase: Shal_0903.

Photorespiration (module M00532, partly present)
(1) D-Ribulose 1,5-bisphosphate => 2-Phosphoglycolate + 3-Phospho-D-glycerate. Reaction R03140. No gene is listed for this step.
(2) 2-Phosphoglycolate => Glycolate. 2-Phosphoglycolate + H2O <=> Glycolate + Orthophosphate (R01334, EC 3.1.3.18). Catalysed by phosphoglycolate phosphatase: Shal_1769, Shal_4075.
(3) Glycolate + Oxygen <=> Glyoxylate + Hydrogen peroxide. Reaction R00475. No gene is listed for this step.
(4) Hydrogen peroxide => Oxygen. 2 Hydrogen peroxide <=> Oxygen + 2 H2O (R00009, EC 1.11.1.6). Catalysed by catalase: Shal_0729, Shal_4193.
(5) From the product of step 3: Glyoxylate + L-Glutamate => 2-Oxoglutarate + Glycine. Glycine + 2-Oxoglutarate <=> Glyoxylate + L-Glutamate (R00372, EC 2.6.1.44). Catalysed by alanine-glyoxylate transaminase / serine-glyoxylate transaminase / serine-pyruvate transaminase: Shal_3939.
* Alternative to step 5: Glyoxylate => Glycine. L-Alanine + Glyoxylate <=> Pyruvate + Glycine (R00369, EC 2.6.1.44). Catalysed by alanine-glyoxylate transaminase / serine-glyoxylate transaminase / serine-pyruvate transaminase: Shal_3939.
(6) Glycine => L-Serine. 5,10-Methylenetetrahydrofolate + Glycine + H2O <=> Tetrahydrofolate + L-Serine (R00945, EC 2.1.2.1). Catalysed by glycine hydroxymethyltransferase: Shal_1203.
(7) L-Serine + Glyoxylate <=> Hydroxypyruvate + Glycine (R00588, EC 2.6.1.45). Catalysed by alanine-glyoxylate transaminase / serine-glyoxylate transaminase / serine-pyruvate transaminase: Shal_3939.
(8) Hydroxypyruvate => D-Glycerate. D-Glycerate + NAD+ <=> Hydroxypyruvate + NADH + H+ (R01388, EC 1.1.1.29). Catalysed by glycerate dehydrogenase: Shal_0923.
(9) D-Glycerate => 3-Phospho-D-glycerate. Reaction R01514. No gene is listed for this step.
(10) From the product of step 7: Glycine => Ammonia. Glycine + Tetrahydrofolate + NAD+ <=> 5,10-Methylenetetrahydrofolate + Ammonia + CO2 + NADH + H+ (R01221, EC 1.4.1.27). Catalysed by glycine cleavage system P protein (glycine dehydrogenase): Shal_3373; dihydrolipoyl dehydrogenase: Shal_0478; glycine cleavage system T protein (aminomethyltransferase): Shal_3375; glycine cleavage system H protein: Shal_3374.

Further reactions
* Acetyl-CoA => Acetoacetyl-CoA. 2 Acetyl-CoA <=> CoA + Acetoacetyl-CoA (R00238, EC 2.3.1.9). Catalysed by acetyl-CoA C-acetyltransferase: Shal_2748, Shal_2878, Shal_2132, Shal_2141, Shal_2122.
* (R)-3-Hydroxybutanoyl-CoA => Crotonoyl-CoA. (R)-3-Hydroxybutanoyl-CoA <=> Crotonoyl-CoA + H2O (R03027, EC 4.2.1.55). Catalysed by 3-hydroxybutyryl-CoA dehydratase: Shal_2740.
* Formate <=> CO2. Formate + NAD+ <=> H+ + CO2 + NADH (R00519, EC 1.17.1.9). Catalysed by formate dehydrogenase major subunit: Shal_0105, Shal_0109, Shal_0113, Shal_0807, Shal_0662; formate dehydrogenase iron-sulfur subunit: Shal_0114, Shal_0106, Shal_0494, Shal_0110; formate dehydrogenase subunit gamma: Shal_0115, Shal_4023, Shal_1410, Shal_0107, Shal_0111, Shal_4014, Shal_0495.
* Glycolate <=> Glyoxylate. Glycolate + NAD+ <=> Glyoxylate + NADH + H+ (R00717, EC 1.1.1.29). Catalysed by glycerate dehydrogenase: Shal_0923.
* L-Glutamate => L-Glutamine. ATP + L-Glutamate + Ammonia <=> ADP + Orthophosphate + L-Glutamine (R00253, EC 6.3.1.2). Catalysed by glutamine synthetase: Shal_0353, Shal_0995, Shal_3875.
* D-Glycerate <=> 2-Hydroxy-3-oxopropanoate. D-Glycerate + NAD+ <=> 2-Hydroxy-3-oxopropanoate + NADH + H+ (R01745, EC 1.1.1.60). Catalysed by 2-hydroxy-3-oxopropionate reductase: Shal_1782.
* D-Glycerate <=> 2-Hydroxy-3-oxopropanoate. D-Glycerate + NADP+ <=> 2-Hydroxy-3-oxopropanoate + NADPH + H+ (R01747, EC 1.1.1.60). Catalysed by 2-hydroxy-3-oxopropionate reductase: Shal_1782.
* D-Glycerate => 2-Phospho-D-glycerate. D-Glycerate + ATP <=> 2-Phospho-D-glycerate + ADP (R08572, EC 2.7.1.165). Catalysed by glycerate 2-kinase: Shal_2800.
* Acetate => Acetyl-CoA. ATP + Acetate + CoA <=> AMP + Diphosphate + Acetyl-CoA (R00235, EC 6.2.1.1). Catalysed by acetyl-CoA synthetase: Shal_1697.
* 4-Hydroxy-2-oxoglutarate <=> Pyruvate + Glyoxylate (R00470, EC 4.1.3.42). Catalysed by 2-dehydro-3-deoxyphosphogluconate aldolase / (4S)-4-hydroxy-2-oxoglutarate aldolase: Shal_1952.
* N-Formylderivatives => Formate. 10-Formyltetrahydrofolate + H2O <=> Formate + Tetrahydrofolate (R00944, EC 3.5.1.10). Catalysed by formyltetrahydrofolate deformylase: Shal_2986.

Modules complete in this genome
* Glyoxylate cycle (M00012)
* Glycine cleavage system (M00621)
